Organism: Punica granatum
Source: MapMan bin assignment (PLAZA 5.0)

Genes assigned to this bin (25):
PGR004G1041, PGR004G1057, PGR004G1208, PGR031G3501, PGR042G0452, PGR042G0908, PGR042G1626, PGR042G1691, PGR042G1746, PGR042G2200, PGR042G2734, PGR044G1024, PGR044G1805, PGR083G1592, PGR083G2180, PGR083G2181, PGR083G2558, PGR083G2797, PGR083G2811, PGR102G0616, PGR102G2484, PGR119G0221, PGR142G2219, PGR142G3796, PGR142G4367

MapMan bin: RNA biosynthesis > transcriptional regulation > transcription factor (TCP)
Identifier: 15.5.19
Parent bin: RNA biosynthesis > transcriptional regulation
